KBase model GCF_001010285.1: Propanoate metabolism
Organism: Photorhabdus thracensis
11 reactions and 10 genes.
The model file names no subsystems; reactions are grouped by the subsystem or pathway that their identifiers have in BiGG, VMH, KEGG or MetaCyc, so a group may be only a fragment of its pathway.

reaction | equation | compartment | EC | gene rule | PMID
2-Methyl-3-oxopropanoate:NAD+ oxidoreductase (CoA-propanoylating) | NAD + CoA + 3-Oxo-2-methylpropanoate ⇌ NADH + CO2 + Propionyl-CoA | cytosol | 1.2.1.27 | VY86_RS21940 | -
propanoyl-CoA:oxaloacetate C-propanoyltransferase (thioester-hydrolysing, 1-carboxyethyl-forming) | H2O + Oxaloacetate + Propionyl-CoA → CoA + H+ + 2-Methylcitrate | cytosol | 2.3.3.5, 4.1.3.31 | VY86_RS14125 | -
2-Hydroxybutane-1,2,3-tricarboxylate hydro-lyase | 2-Methylcitrate ⇌ H2O + cis-2-Methylaconitate | cytosol | 4.2.1.79 | VY86_RS14120 | -
(2S,3R)-3-Hydroxybutane-1,2,3-tricarboxylate hydro-lyase | Methylisocitrate ⇌ H2O + cis-2-Methylaconitate | cytosol | 4.2.1.99 | VY86_RS19140 | -
propanoyl-CoA:formate C-propanoyltransferase | CoA + 2-Oxobutyrate ⇌ Formate + Propionyl-CoA | cytosol | 2.3.1.-, 2.3.1.54 | VY86_RS15745 | -
propanoyl-CoA:phosphate propanoyltransferase | Phosphate + Propionyl-CoA ⇌ CoA + Propionyl phosphate | cytosol | 2.3.1.-, 2.3.1.222, 2.3.1.8 | VY86_RS16175 | -
ATP:propanoate phosphotransferase | ATP + Propionate ⇌ ADP + Propionyl phosphate | cytosol | 2.7.2.1, 2.7.2.15 | VY86_RS16180 | -
Propanoate:CoA ligase (ADP-forming) | ATP + CoA + Propionate ⇌ ADP + Phosphate + Propionyl-CoA | cytosol | 6.2.1.13 | VY86_RS08235 and VY86_RS14115 | -
(2S,3R)-3-hydroxybutane-1,2,3-tricarboxylate pyruvate-lyase (succinate-forming) | Methylisocitrate ⇌ Pyruvate + Succinate | cytosol | 4.1.3.30 | VY86_RS14130 | -
ATP:propanoate adenylyltransferase | PPi + Propionyladenylate → ATP + Propionate | cytosol | 6.2.1.1, 6.2.1.17 | VY86_RS08235 | -
Propionyladenylate:CoA propionyltransferase | CoA + Propionyladenylate → AMP + H+ + Propionyl-CoA | cytosol | 6.2.1.1, 6.2.1.17 | VY86_RS08235 | -

Genes: VY86_RS21940, VY86_RS14125, VY86_RS14130, VY86_RS15745, VY86_RS16175, VY86_RS08235, VY86_RS14115, VY86_RS14120, VY86_RS16180, VY86_RS19140